Organism: Tripterygium wilfordii
Source: MapMan bin assignment (PLAZA 5.0)

Genes assigned to this bin (2):
- TWI38G0113
- TWI38G1068

MapMan bin: Cellular respiration > glycolysis > cytosolic glycolysis > phosphoglycerate kinase
Identifier: 2.1.1.5
Parent bin: Cellular respiration > glycolysis > cytosolic glycolysis
